Organism: Solanum lycopersicum
Source: MapMan bin assignment (PLAZA 5.0)

Genes assigned to this bin (2):
- LOC101245444 (dihydrolipoyl dehydrogenase, mitochondrial)
- LOC544237 (dihydrolipoamide dehydrogenase precursor)

MapMan bin: Photosynthesis > photorespiration > glycine decarboxylase complex > dihydrolipoyl dehydrogenase component L-protein
Identifier: 1.3.4.3
Parent bin: Photosynthesis > photorespiration > glycine decarboxylase complex
